Pathway: Teichoic acid biosynthesis - Flavobacterium kingsejongi
KEGG pathway fki00552
Organism: Flavobacterium kingsejongi (Prokaryotes > Bacteria > Bacteroidota > Flavobacterium)
Genes are placed on KEGG's reference pathway by orthology. The organism may not use every step.
Class: Metabolism > Glycan biosynthesis and metabolism

Reactions:
di-trans,poly-cis-Undecaprenyl diphosphate => di-trans,poly-cis-Undecaprenyl phosphate. di-trans,poly-cis-Undecaprenyl diphosphate + H2O <=> di-trans,poly-cis-Undecaprenyl phosphate + Orthophosphate (R05627, EC 3.6.1.27). Catalysed by undecaprenyl-diphosphatase: FK004_06725; undecaprenyl-diphosphatase: FK004_01255.
